# Other glycan degradation - Paramuribaculum intestinale
KEGG pathway pii00511
Organism: Paramuribaculum intestinale (Prokaryotes > Bacteria > Bacteroidota > Paramuribaculum)
Derived from the reference map by orthology, which does not show that the pathway is active here.
Only part of this genome's gene assignments is listed here.
Class: Metabolism > Glycan biosynthesis and metabolism

Genes
NF347_01165: glycoside hydrolase [K01186; EC 3.2.1.18]
NF347_01250: DUF4981 domain-containing protein [K01190; EC 3.2.1.23]
NF347_01370: glycoside hydrolase family 2 protein [K01190; EC 3.2.1.23]
NF347_03295: DUF4982 domain-containing protein [K01190; EC 3.2.1.23]
NF347_06285: beta galactosidase jelly roll domain-containing protein [K01190; EC 3.2.1.23]
NF347_07675: discoidin domain-containing protein [K01190; EC 3.2.1.23]
NF347_09455: DUF4981 domain-containing protein [K01190; EC 3.2.1.23]
NF347_00920: alpha-L-fucosidase [K01206; EC 3.2.1.51]
NF347_01000: alpha-L-fucosidase [K01206; EC 3.2.1.51]
NF347_09020: alpha-L-fucosidase [K01206; EC 3.2.1.51]
NF347_12035: alpha-L-fucosidase [K01206; EC 3.2.1.51]
NF347_00275: family 20 glycosylhydrolase [K12373; EC 3.2.1.52]
NF347_00900: beta-N-acetylhexosaminidase [K12373; EC 3.2.1.52]
NF347_01460: family 20 glycosylhydrolase [K12373; EC 3.2.1.52]
NF347_03770: beta-N-acetylhexosaminidase [K12373; EC 3.2.1.52]
NF347_11260: family 20 glycosylhydrolase [K12373; EC 3.2.1.52]
NF347_13115: family 20 glycosylhydrolase [K12373; EC 3.2.1.52]
NF347_09465: glycoside hydrolase family 95 protein [K15923; EC 3.2.1.51]
NF347_11140: glycoside hydrolase family 95 protein [K15923; EC 3.2.1.51]
